Organism: Pisum sativum
Source: MapMan bin assignment (PLAZA 5.0)

U11 small nuclear ribonucleoprotein particle (3):
Psat7g208960, Psat6g141160, Psat3g098520

Small nuclear ribonucleoprotein particle (63):
Psat0s5487g0040, Psat0s1397g0200, Psat4g176120, Psat0s13123g0040, Psat4g176160, Psat0s1397g0120, Psat0s1397g0080, Psat4g171720, Psat0s7418g0040, Psat4g154480, Psat3g089720, Psat0s6221g0040, Psat0s4205g0040, Psat4g175200, Psat4g171760, Psat0s8147g0040, Psat4g180920, Psat0s3975g0080, Psat4g171360, Psat0s5888g0040, Psat4g188360, Psat0s5564g0040, Psat4g134240, Psat6g203000, Psat4g176400,
Psat0s1397g0040, Psat4g154440, Psat0s5383g0080, Psat0s4205g0120, Psat0s10712g0040, Psat4g172280, Psat4g176880, Psat4g170320, Psat0s5826g0040, Psat4g175240, Psat0s12289g0040, Psat0s10619g0040, Psat4g168920, Psat4g171560, Psat0s7999g0040, Psat0s12985g0040, Psat4g172240, Psat4g130920, Psat4g188400, Psat4g169920, Psat0s6878g0040, Psat0s7345g0040, Psat0s11115g0040, Psat0s1397g0160, Psat4g168880,
Psat0s4296g0120, Psat1g134200, Psat4g175000, Psat4g174920, Psat0s4172g0040, Psat4g178080, Psat0s4296g0080, Psat5g144040, Psat0s6588g0040, Psat4g170360, Psat0s7804g0040, Psat4g177920, Psat0s5661g0040

Factor (1):
Psat1g223160

Factor (1):
Psat2g045680

MapMan bin: RNA processing > pre-mRNA splicing > U12-type-intron-specific minor spliceosome
Identifier: 16.2.4
Parent bin: RNA processing > pre-mRNA splicing
Child terms with annotated genes: RNA processing > pre-mRNA splicing > U12-type-intron-specific minor spliceosome > U11 small nuclear ribonucleoprotein particle (snRNP) (3); RNA processing > pre-mRNA splicing > U12-type-intron-specific minor spliceosome > U11/U12 small nuclear ribonucleoprotein particle (snRNP) (63); RNA processing > pre-mRNA splicing > U12-type-intron-specific minor spliceosome > splicing factor (RGH3) (1); RNA processing > pre-mRNA splicing > U12-type-intron-specific minor spliceosome > splicing factor (RBM48) (1)
